Pathway: Arginine and proline metabolism - Rhodoferax lithotrophicus
KEGG pathway rlh00330
Organism: Rhodoferax lithotrophicus (Prokaryotes > Bacteria > Betaproteobacteria > Rhodoferax)
The steps and any description are KEGG's general ones. This genome's genes are matched to them by orthology.
Only part of this genome's gene assignments is listed here.
Class: Metabolism > Amino acid metabolism

Reactions:
- gamma-L-Glutamylputrescine => gamma-Glutamyl-gamma-aminobutyraldehyde. gamma-L-Glutamylputrescine + H2O + Oxygen <=> gamma-Glutamyl-gamma-aminobutyraldehyde + Ammonia + Hydrogen peroxide (R07415, EC 1.4.3.-). Catalysed by gamma-glutamylputrescine oxidase: MIZ03_2681.
- L-Arginine => L-Ornithine. L-Arginine + H2O <=> L-Ornithine + Urea (R00551, EC 3.5.3.1). Catalysed by arginase: MIZ03_0263.
- Creatinine <=> Creatine. Creatinine + H2O <=> Creatine (R01884, EC 3.5.2.10). Catalysed by creatinine amidohydrolase: MIZ03_3726.
- Creatinine => N-Methylhydantoin. Creatinine + H2O <=> N-Methylhydantoin + Ammonia (R02922, EC 3.5.4.21). Catalysed by cytosine/creatinine deaminase: MIZ03_3388.
- L-Ornithine <=> L-Proline. L-Ornithine <=> L-Proline + Ammonia (R00671, EC 4.3.1.12). Catalysed by ornithine cyclodeaminase: MIZ03_4023.
